# Cell cycle organisation > germline development > embryogenesis > regulatory factor (GEX3)

Organism: Punica granatum
Source: MapMan bin assignment (PLAZA 5.0)

Genes assigned to this bin (1):
- PGR042G2862

Identifier: 13.7.4.2
Parent bin: Cell cycle organisation > germline development > embryogenesis
